Organism: Elysia chlorotica. Proteins placed by automatic annotation (unreviewed entries).

Sub-pathway: L-glutamate 5-semialdehyde from L-glutamate
Step 2 of 2: glutamate-5-semialdehyde dehydrogenase (EC 1.2.1.41); glutamate 5-kinase (EC 2.7.2.11). Genes: EGW08_023277 (A0A3S0Z812), EGW08_013754 (A0A433TA79)
  L-glutamate 5-semialdehyde + phosphate + NADP(+) = L-glutamyl 5-phosphate + NADPH + H(+) [RHEA:19541]
  L-glutamate + ATP = L-glutamyl 5-phosphate + ADP [RHEA:14877]

Sub-pathway: L-glutamate 5-semialdehyde from L-ornithine
Step 1 of 1: ornithine aminotransferase (EC 2.6.1.13). Genes: EGW08_018763 (A0A3S1BRX9)
  a 2-oxocarboxylate + L-ornithine = L-glutamate 5-semialdehyde + an L-alpha-amino acid [RHEA:13877]

Sub-pathway: L-proline from L-glutamate 5-semialdehyde
Step 1 of 1: pyrroline-5-carboxylate reductase (EC 1.5.1.2). Genes: EGW08_018838 (A0A433SVT5)
  L-proline + NADP(+) = (S)-1-pyrroline-5-carboxylate + NADPH + 2 H(+) [RHEA:14109]
  L-proline + NAD(+) = (S)-1-pyrroline-5-carboxylate + NADH + 2 H(+) [RHEA:14105]

Pathway: L-proline biosynthesis (amino-acid biosynthesis) in Elysia chlorotica.
